Pathway: ABC transporters - Nakaseomyces glabratus
KEGG pathway cgr02010
Organism: Nakaseomyces glabratus (Eukaryotes > Fungi > Ascomycetes > Saccharomycetes)
Genes are placed on KEGG's reference pathway by orthology. The organism may not use every step.
Class: Environmental Information Processing > Membrane transport

The ATP-binding cassette (ABC) transporters form one of the largest known protein families, and are widespread in bacteria, archaea, and eukaryotes. They couple ATP hydrolysis to active transport of a wide variety of substrates such as ions, sugars, lipids, sterols, peptides, proteins, and drugs. The structure of a prokaryotic ABC transporter usually consists of three components; typically two integral membrane proteins each having six transmembrane segments, two peripheral proteins that bind and hydrolyze ATP, and a periplasmic (or lipoprotein) substrate-binding protein. Many of the genes for the three components form operons as in fact observed in many bacterial and archaeal genomes. On the other hand, in a typical eukaryotic ABC transporter, the membrane spanning protein and the ATP-binding protein are fused, forming a multi-domain protein with the membrane-spanning domain (MSD) and the nucleotide-binding domain (NBD).

Genes
- GVI51_A00957 (2886300): uncharacterized protein [K05657]
- GVI51_E00165 (2887523): uncharacterized protein [K05657]
- GVI51_K00209 (2890191): uncharacterized protein [K05658; EC 7.6.2.2]
- ATM1 (2891232): ATM1 [K05662]
- GVI51_E03091 (2887520): uncharacterized protein [K05665; EC 7.6.2.3]
